# Carbohydrate metabolism > nucleotide sugar biosynthesis > UDP-N-acetylglucosamine biosynthesis > salvage biosynthesis

Organism: Magnolia biondii
Source: MapMan bin assignment (PLAZA 5.0)

Carbohydrate metabolism > nucleotide sugar biosynthesis > UDP-N-acetylglucosamine biosynthesis > salvage biosynthesis > N-acetylglucosamine kinase (2):
MBI02_g32064_MAGBIO, MBI18_g11296_MAGBIO

Identifier: 3.13.9.2
Parent bin: Carbohydrate metabolism > nucleotide sugar biosynthesis > UDP-N-acetylglucosamine biosynthesis
Child terms with annotated genes: Carbohydrate metabolism > nucleotide sugar biosynthesis > UDP-N-acetylglucosamine biosynthesis > salvage biosynthesis > N-acetylglucosamine kinase (2)
